# Predicted complex OR5K1-OR5K3
Organism: Homo sapiens
Complex Portal accession: CPX-15217

Components:
OR5K3 (Olfactory receptor 5K3, UniProt A6NET4)
OR5K1 (Olfactory receptor 5K1, UniProt Q8NHB7)

hu.MAP: huMAP3_02167.1
Evidence: machine learning method evidence used in automatic assertion (ECO:0008004)